Bacterial cellulose biosynthesis in Trabulsiella odontotermitis

Class: Glycan metabolism. Proteins placed by automatic annotation (unreviewed entries).

Member: cellulose synthase (UDP-forming) (EC 2.4.1.12). Genes: bcsA (GM31_14195, A0A0L0GZS6)
  [(1->4)-beta-D-glucosyl](n) + UDP-alpha-D-glucose = [(1->4)-beta-D-glucosyl](n+1) + UDP + H(+) [RHEA:19929]
Member: diguanylate cyclase (EC 2.7.7.65). Genes: GM31_12195 (A0A0L0H216)
  2 GTP = 3',3'-c-di-GMP + 2 diphosphate [RHEA:24898]
Other members. Genes: GM31_14210 (A0A0L0GZ31), GM31_14200 (A0A0L0H144)
